Fatty acid beta-oxidation in Desulfonema ishimotonii

Class: Lipid metabolism. Proteins placed by automatic annotation (unreviewed entries).

Member: 3-hydroxyacyl-CoA dehydrogenase (EC 1.1.1.35). Genes: DENIS_2544 (A0A401FX50), DENIS_3561 (A0A401G037)
  a (3S)-3-hydroxyacyl-CoA + NAD(+) = a 3-oxoacyl-CoA + NADH + H(+) [RHEA:22432]
Other members. Genes: DENIS_2471 (A0A401FX41)
